Organism: Erigeron canadensis
Source: MapMan bin assignment (PLAZA 5.0)

Genes assigned to this bin (1):
- ECA236G3191

MapMan bin: Protein biosynthesis > mRNA quality control > NGD No-Go Decay > Ribosome-associated Quality Control (RQC) complex > E3 ubiquitin ligase component LTN1
Identifier: 17.3.3.2.1
Parent bin: Protein biosynthesis > mRNA quality control > NGD No-Go Decay > Ribosome-associated Quality Control (RQC) complex
